EMBL GEMs Pelistega indica HM 7: Valine, leucine, and isoleucine metabolism
Organism: Pelistega indica HM 7
14 reactions and 9 genes.
The model file names no subsystems; reactions are grouped by the subsystem or pathway that their identifiers have in BiGG, VMH, KEGG or MetaCyc, so a group may be only a fragment of its pathway.

reaction | equation | compartment | EC | gene rule | PMID
ACLS: Acetolactate synthase | H+ + 2 Pyruvate -> (S)-2-Acetolactate + CO2 | cytosol | 2.2.1.6 | WP_023949400.1 and WP_023949402.1 | -
KARA1: Ketol-acid reductoisomerase (2,3-dihydroxy-3-methylbutanoate) | (R)-2,3-Dihydroxy-3-methylbutanoate + NADP+ <-> (S)-2-Acetolactate + H+ + NADPH | cytosol | 1.1.1.86 | WP_023949398.1 | -
DHAD1: Dihydroxy-acid dehydratase (2,3-dihydroxy-3-methylbutanoate) | (R)-2,3-Dihydroxy-3-methylbutanoate -> 3-Methyl-2-oxobutanoate + H2O | cytosol | 4.2.1.9 | WP_023952986.1 | -
IPPS: 2-isopropylmalate synthase | 3-Methyl-2-oxobutanoate + Acetyl-CoA + H2O -> 3-Carboxy-3-hydroxy-4-methylpentanoate + CoA + H+ | cytosol | 2.3.3.13 | - | -
IPPMIb: 2-isopropylmalate hydratase | 2-Isopropylmaleate + H2O <-> 3-Carboxy-3-hydroxy-4-methylpentanoate | cytosol | 4.2.1.33 | WP_023950855.1 and WP_023950857.1 | -
IPMD: 3-isopropylmalate dehydrogenase | 3-Carboxy-2-hydroxy-4-methylpentanoate + NAD+ -> 3-Carboxy-4-methyl-2-oxopentanoate + H+ + NADH | cytosol | 1.1.1.85 | WP_023950859.1 | -
OMCDC: 2-Oxo-4-methyl-3-carboxypentanoate decarboxylation | 3-Carboxy-4-methyl-2-oxopentanoate + H+ -> 4-Methyl-2-oxopentanoate + CO2 | cytosol | 1.1.1.85 | none (spontaneous) | -
LEUTAi: Leucine transaminase (irreversible) | 4-Methyl-2-oxopentanoate + L-Glutamate -> 2-Oxoglutarate + L-Leucine | cytosol | 2.6.1.67 | WP_023953068.1 | -
ILETA: Isoleucine transaminase | 2-Oxoglutarate + L-Isoleucine <-> (S)-3-Methyl-2-oxopentanoate + L-Glutamate | cytosol | 2.6.1.42 | - | -
IPPMIa: 3-isopropylmalate dehydratase | 3-Carboxy-2-hydroxy-4-methylpentanoate <-> 2-Isopropylmaleate + H2O | cytosol | 4.2.1.33 | WP_023950855.1 and WP_023950857.1 | -
THRD_L: L-threonine deaminase | L-Threonine -> 2-Oxobutanoate + Ammonium | cytosol | 4.3.1.19 | WP_023951726.1 | -
ACHBS: 2-aceto-2-hydroxybutanoate synthase | 2-Oxobutanoate + H+ + Pyruvate -> (S)-2-Aceto-2-hydroxybutanoate + CO2 | cytosol | 2.2.1.6 | WP_023949400.1 and WP_023949402.1 | -
KARA2: Ketol-acid reductoisomerase (2-Acetolactate) | (S)-2-Aceto-2-hydroxybutanoate + H+ + NADPH <-> (R)-2,3-Dihydroxy-3-methylpentanoate + NADP+ | cytosol | 1.1.1.86 | WP_023949398.1 | -
DHAD2: Dihydroxy-acid dehydratase (2,3-dihydroxy-3-methylpentanoate) | (R)-2,3-Dihydroxy-3-methylpentanoate -> (S)-3-Methyl-2-oxopentanoate + H2O | cytosol | 4.2.1.9 | WP_023952986.1 | -

Genes: WP_023949400.1, WP_023949402.1, WP_023952986.1, WP_023950859.1, WP_023950855.1, WP_023950857.1, WP_023949398.1, WP_023953068.1, WP_023951726.1